Organism: Vibrio genomosp. F6 str. FF-238. Proteins placed by automatic annotation (unreviewed entries).

Sub-pathway: 4-methyl-5-(2-phosphoethyl)-thiazole from 5-(2-hydroxyethyl)-4-methylthiazole
Step 1 of 1: hydroxyethylthiazole kinase (EC 2.7.1.50). Genes: thiM (A130_12935, A0A1E5D529)
  5-(2-hydroxyethyl)-4-methylthiazole + ATP = 4-methyl-5-(2-phosphooxyethyl)-thiazole + ADP + H(+) [RHEA:24212]

Sub-pathway: thiamine phosphate from 4-amino-2-methyl-5-diphosphomethylpyrimidine and 4-methyl-5-(2-phosphoethyl)-thiazole
Step 1 of 1: thiamine phosphate synthase (EC 2.5.1.3). Genes: thiE (A130_12930, A0A1E5D563)
  4-methyl-5-(2-phosphooxyethyl)-thiazole + 4-amino-2-methyl-5-(diphosphooxymethyl)pyrimidine + H(+) = thiamine phosphate + diphosphate [RHEA:22328]
  2-[(2R,5Z)-2-carboxy-4-methylthiazol-5(2H)-ylidene]ethyl phosphate + 4-amino-2-methyl-5-(diphosphooxymethyl)pyrimidine + 2 H(+) = thiamine phosphate + CO2 + diphosphate [RHEA:47844]
  2-(2-carboxy-4-methylthiazol-5-yl)ethyl phosphate + 4-amino-2-methyl-5-(diphosphooxymethyl)pyrimidine + 2 H(+) = thiamine phosphate + CO2 + diphosphate [RHEA:47848]
Step 1 of 1: thiamine phosphate synthase (EC 2.5.1.3). Genes: A130_06305 (A0A1E5CW69)
  2-[(2R,5Z)-2-carboxy-4-methylthiazol-5(2H)-ylidene]ethyl phosphate + 4-amino-2-methyl-5-(diphosphooxymethyl)pyrimidine + 2 H(+) = thiamine phosphate + CO2 + diphosphate [RHEA:47844]
  2-(2-carboxy-4-methylthiazol-5-yl)ethyl phosphate + 4-amino-2-methyl-5-(diphosphooxymethyl)pyrimidine + 2 H(+) = thiamine phosphate + CO2 + diphosphate [RHEA:47848]
  4-methyl-5-(2-phosphooxyethyl)-thiazole + 4-amino-2-methyl-5-(diphosphooxymethyl)pyrimidine + H(+) = thiamine phosphate + diphosphate [RHEA:22328]

Sub-pathway: thiamine diphosphate from thiamine phosphate
Step 1 of 1: thiamine-phosphate kinase (EC 2.7.4.16). Genes: thiL (A130_09130, A0A1E5CLP3)
  thiamine phosphate + ATP = thiamine diphosphate + ADP [RHEA:15913]

Not placed at a step:
Member: tRNA uracil 4-sulfurtransferase (EC 2.8.1.4). Genes: thiI (A130_09165, A0A1E5CLQ8)
  [ThiI sulfur-carrier protein]-S-sulfanyl-L-cysteine + a uridine in tRNA + 2 reduced [2Fe-2S]-[ferredoxin] + ATP + H(+) = [ThiI sulfur-carrier protein]-L-cysteine + a 4-thiouridine in tRNA + 2 oxidized [2Fe-2S]-[ferredoxin] + AMP + diphosphate [RHEA:24176]
  [ThiS sulfur-carrier protein]-C-terminal Gly-Gly-AMP + S-sulfanyl-L-cysteinyl-[cysteine desulfurase] + AH2 = [ThiS sulfur-carrier protein]-C-terminal-Gly-aminoethanethioate + L-cysteinyl-[cysteine desulfurase] + A + AMP + 2 H(+) [RHEA:43340]
Member: phosphomethylpyrimidine synthase (EC 4.1.99.17). Genes: thiC (A130_06300, A0A1E5CW91)
  5-amino-1-(5-phospho-beta-D-ribosyl)imidazole + S-adenosyl-L-methionine = 4-amino-2-methyl-5-(phosphooxymethyl)pyrimidine + CO + 5'-deoxyadenosine + formate + L-methionine + 3 H(+) [RHEA:24840]
Member: thiazole synthase (EC 2.8.1.10). Genes: thiG (A130_06320, A0A1E5CW63)
  [ThiS sulfur-carrier protein]-C-terminal-Gly-aminoethanethioate + 2-iminoacetate + 1-deoxy-D-xylulose 5-phosphate = [ThiS sulfur-carrier protein]-C-terminal Gly-Gly + 2-[(2R,5Z)-2-carboxy-4-methylthiazol-5(2H)-ylidene]ethyl phosphate + 2 H2O + H(+) [RHEA:26297]
Member: aminopyrimidine aminohydrolase (EC 3.5.99.2). Genes: A130_12940 (A0A1E5D553)
  4-amino-5-aminomethyl-2-methylpyrimidine + H2O = 4-amino-5-hydroxymethyl-2-methylpyrimidine + NH4(+) [RHEA:31799]
  thiamine + H2O = 5-(2-hydroxyethyl)-4-methylthiazole + 4-amino-5-hydroxymethyl-2-methylpyrimidine + H(+) [RHEA:17509]
Other members. Genes: A130_12960 (A0A1E5D545)

Pathway: thiamine diphosphate biosynthesis (cofactor biosynthesis) in Vibrio genomosp. F6 str. FF-238.
